Pyrimidine degradation in Methanobrevibacter ruminantium M1

Genome GCF_000024185.1 (Euryarchaeota); 3 of 7 orthologous groups present.

- SsuD, Pyrimidine monooxygenase RutA (COG2141; EC 1.14.99.46): MRU_RS02895 (WP_012955371.1, 318 aa)
- NfnB, Malonic semialdehyde reductase (COG0778; EC 1.1.1.298): MRU_RS00480 (WP_012954902.1, 248 aa), MRU_RS02390 (WP_012955273.1, 181 aa), MRU_RS03510 (WP_012955494.1, 169 aa), MRU_RS05005 (WP_012955795.1, 169 aa), MRU_RS05010 (WP_012955796.1, 173 aa), MRU_RS09680 (WP_012956732.1, 265 aa), MRU_RS09715 (WP_012956739.1, 172 aa)
- UraA, Xanthine/uracil permease (COG2233): MRU_RS06865 (WP_012956172.1, 395 aa)
Not found in this genome: PncA (COG1335), RidA (COG0251), YdfG (COG4221), RutF (COG1853)
